Organism: Rattus norvegicus (translated from human by orthology)

Regulation collected from pathway and interaction resources:
Csnk2a1 (Casein kinase II subunit alpha) activates [this gene product] [HPRD, PhosphoSite, SIGNOR, iPTMnet, phosphoELM; PMID 19217413]
A0A0G2JSI8 regulates transcription of [this gene product] [HTRIdb; PMID 20610535]
E2f4 induces transcription of [this gene product] [DoRothEA-A, HTRIdb, PAZAR, RegNetwork, TRED, DoRothEA confidence A; PMID 17531812]
Foxp3 regulates transcription of [this gene product] [HTRIdb; PMID 20554955]
Phosphorylation at Ser392 by Csnk2a1 [PhosphoSite, SIGNOR; PMID 19217413]; Csnk2a2 [SIGNOR; PMID 19217413]
Phosphorylation at Ser394 by Csnk2a1 [HPRD, PhosphoSite, SIGNOR, phosphoELM; PMID 19217413]; Csnk2a2 [SIGNOR; PMID 19217413]
Binding partners, no direction known: A0A8I6AKU4 [HPRD, SPIKE; PMID 14667819, 17145710]; A6I4B2 [HINT, HPRD; PMID 11719186, 12788944, 26496610, 33961781]; A6JH93 [HINT, HPRD; PMID 11719186, 12419256, 12788944, 25043052, 26496610, 33961781]; A6JU28 [HINT, HPRD; PMID 11719186, 12788944, 17412707, 17545563, 26496610, 33961781]; Dis3 [HINT, HPRD; PMID 20531386, 29906447, 30047866, 11719186, 12788944]; Exosc3 [HINT, HPRD; PMID 17174896, 20531389, 26496610, 29906447, 30047866, 33961781, 12788944]; Exosc4 [HINT, HPRD, IntAct, Lit-BM-17, SPIKE; PMID 11719186, 12788944, 17174896, 20531386, 26496610, 29906447, 30047866, 33961781, 15231747, 30021884, 17145710]; Exosc5 [HINT, HPRD; PMID 11719186, 12788944, 17174896, 26496610, 29906447, 30047866, 33961781]; Exosc6 [HINT, HPRD; PMID 11719186, 12788944, 26496610, 29906447]; Exosc8 [HINT, HPRD; PMID 11719186, 12788944, 17174896, 26496610, 29906447, 30047866, 33961781]; Mphosph6 [HINT, HPRD; PMID 26496610, 28877463, 33961781, 11719186]; Ube2i [Lit-BM-17, SPIKE; PMID 19549727, 20936779]

Target: Exosc9
Identifier: Q4QR75
Protein name: Exosome complex component RRP45